RB1 - Phosphate (Retinoblastoma-associated protein, Rb1, UniProt Q63527)

Organism: Rattus norvegicus
Cofactors: Phosphate

Regulation
Retinoblastoma-associated protein activates (+) RB1 - Phosphate
G1/S-specific cyclin-D1 activates (+) RB1 - Phosphate

Function
Key regulator of entry into cell division that acts as a tumor suppressor. Promotes G0-G1 transition when phosphorylated by CDK3/cyclin-C. Acts as a transcription repressor of E2F1 target genes. The underphosphorylated, active form of RB1 interacts with E2F1 and represses its transcription activity, leading to cell cycle arrest. Directly involved in heterochromatin formation by maintaining overall chromatin structure and, in particular, that of constitutive heterochromatin by stabilizing histone methylation. Recruits and targets histone methyltransferases SUV39H1, KMT5B and KMT5C, leading to epigenetic transcriptional repression. Controls histone H4 'Lys-20' trimethylation. Inhibits the intrinsic kinase activity of TAF1. Mediates transcriptional repression by SMARCA4/BRG1 by recruiting a histone deacetylase (HDAC) complex to the c-FOS promoter. In resting neurons, transcription of the c-FOS promoter is inhibited by BRG1-dependent recruitment of a phospho-RB1-HDAC1 repressor complex. Upon calcium influx, RB1 is dephosphorylated by calcineurin, which leads to release of the repressor complex.